# Butanoate metabolism - Leopardus geoffroyi (Geoffroy's cat)
KEGG pathway lgf00650
Organism: Leopardus geoffroyi (Geoffroy's cat) (Eukaryotes > Animals > Mammals > Carnivora)
Genes are placed on KEGG's reference pathway by orthology. The organism may not use every step.
Class: Metabolism > Carbohydrate metabolism

GABA (gamma-Aminobutyrate) shunt (module M00027, complete in this genome):
Step 1: L-Glutamate => 4-Aminobutanoate. L-Glutamate <=> 4-Aminobutanoate + CO2 (R00261, EC 4.1.1.15). Catalysed by glutamate decarboxylase: 123587503, GAD2 (123591402), GAD1 (123599060).
Step 2: 4-Aminobutanoate <=> Succinate semialdehyde. 4-Aminobutanoate + 2-Oxoglutarate <=> Succinate semialdehyde + L-Glutamate (R01648, EC 2.6.1.19). Catalysed by 4-aminobutyrate aminotransferase / (S)-3-amino-2-methylpropionate transaminase: ABAT (123589040).
Step 3: Succinate semialdehyde => Succinate. Succinate semialdehyde + NAD+ + H2O <=> Succinate + NADH + H+ (R00713, EC 1.2.1.24). Catalysed by succinate-semialdehyde dehydrogenase: ALDH5A1 (123607948).

Ketone body biosynthesis, acetyl-CoA => acetoacetate/3-hydroxybutyrate/acetone (module M00088, partly present):
Step 1: Acetyl-CoA <=> Acetoacetyl-CoA. 2 Acetyl-CoA <=> CoA + Acetoacetyl-CoA (R00238, EC 2.3.1.9). Catalysed by acetyl-CoA C-acetyltransferase: ACAT1 (123600604), ACAT2 (123609251).
Step 2: Acetoacetyl-CoA + Acetyl-CoA => (S)-3-Hydroxy-3-methylglutaryl-CoA. (S)-3-Hydroxy-3-methylglutaryl-CoA + CoA <=> Acetyl-CoA + H2O + Acetoacetyl-CoA (R01978, EC 2.3.3.10). Catalysed by hydroxymethylglutaryl-CoA synthase: HMGCS1 (123577015), HMGCS2 (123598561).
Step 3: (S)-3-Hydroxy-3-methylglutaryl-CoA => Acetoacetate + Acetyl-CoA. (S)-3-Hydroxy-3-methylglutaryl-CoA <=> Acetyl-CoA + Acetoacetate (R01360, EC 4.1.3.4). Catalysed by hydroxymethylglutaryl-CoA lyase: HMGCL (123599823), HMGCLL1 (123608537).
Step 4: Acetoacetate <=> (R)-3-Hydroxybutanoate. (R)-3-Hydroxybutanoate + NAD+ <=> Acetoacetate + NADH + H+ (R01361, EC 1.1.1.30). Catalysed by 3-hydroxybutyrate dehydrogenase: BDH1 (123611044).
Step 5: From the product of step 3: Acetoacetate => Acetone. Reaction R01366. No gene is listed for this step.

Further reactions:
  Acetoacetate => Acetoacetyl-CoA. ATP + Acetoacetate + CoA <=> AMP + Diphosphate + Acetoacetyl-CoA (R01357, EC 6.2.1.16). Catalysed by acetoacetyl-CoA synthetase: AACS (123588314).
  Butanoyl-CoA => Crotonoyl-CoA. Butanoyl-CoA + FAD <=> FADH2 + Crotonoyl-CoA (R01175, EC 1.3.8.1). Catalysed by butyryl-CoA dehydrogenase: ACADS (123588014).
  Butanoic acid => Butanoyl-CoA. ATP + Butanoic acid + CoA <=> AMP + Diphosphate + Butanoyl-CoA (R01176, EC 6.2.1.2). Catalysed by medium-chain acyl-CoA synthetase: 123588721, ACSM3 (123588966); medium-chain acyl-CoA ligase / lipoate-activating enzyme: 123588722.
  Crotonoyl-CoA <=> (S)-3-Hydroxybutanoyl-CoA. (S)-3-Hydroxybutanoyl-CoA <=> Crotonoyl-CoA + H2O (R03026, EC 4.2.1.17). Catalysed by enoyl-CoA hydratase: ECHS1 (123577262); enoyl-CoA hydratase / 3-hydroxyacyl-CoA dehydrogenase / 3,2-trans-enoyl-CoA isomerase: EHHADH (123611150); enoyl-CoA hydratase / long-chain 3-hydroxyacyl-CoA dehydrogenase: HADHA (123581411).
  (S)-3-Hydroxybutanoyl-CoA <=> Acetoacetyl-CoA. (S)-3-Hydroxybutanoyl-CoA + NAD+ <=> Acetoacetyl-CoA + NADH + H+ (R01975, EC 1.1.1.35). Catalysed by 3-hydroxyacyl-CoA dehydrogenase: HADH (123594219); enoyl-CoA hydratase / 3-hydroxyacyl-CoA dehydrogenase / 3,2-trans-enoyl-CoA isomerase: EHHADH.
  2-Oxoglutarate => 2-Hydroxyglutarate. 2-Hydroxyglutarate + FAD <=> 2-Oxoglutarate + FADH2 (R03534, EC 1.1.99.2). Catalysed by 2-hydroxyglutarate dehydrogenase: L2HGDH (123583806).

Modules complete in this genome:
  GABA (gamma-Aminobutyrate) shunt (M00027)
